AGORA2 Guyana massiliensis LF 3: Valine, leucine, and isoleucine metabolism
Organism: Guyana massiliensis LF 3
20 reactions and 11 genes.
Reactions are grouped by the subsystem they have in other AGORA2 strains.

1. (R)-2,3-Dihydroxy-3-methylpentanoate:NADP+ oxidoreductase, EC 1.1.1.86
   (R)-2,3-Dihydroxy-3-methylpentanoate + NADP+ <=> (R)-3-Hydroxy-3-methyl-2-oxopentanoate + H+ + NADPH  (cytoplasm)
   Genes: Guyana_massiliensis_LF_3.RAST.CDS.1137 or Guyana_massiliensis_LF_3.RAST.CDS.929

2. (S)-2-Aceto-2-hydroxybutanoate isomerase, EC 1.1.1.86, 5.4.99.3
   (S)-2-Aceto-2-hydroxybutanoate <=> (R)-3-Hydroxy-3-methyl-2-oxopentanoate  (cytoplasm)
   Genes: Guyana_massiliensis_LF_3.RAST.CDS.1137 or Guyana_massiliensis_LF_3.RAST.CDS.929

3. dihydroxy-acid dehydratase (2,3-dihydroxy-3-methylbutanoate), EC 4.2.1.9
   (R)-2,3-Dihydroxy-3-methylbutanoate => 3-methyl-2-oxobutanoate + H2O  (cytoplasm)
   Genes: Guyana_massiliensis_LF_3.RAST.CDS.925

4. 3-methyl-2-oxobutanoate synthase, EC 2.3.3.13, 4.1.3.12
   3-Carboxy-3-hydroxy-4-methylpentanoate + CoA + H+ <=> 3-methyl-2-oxobutanoate + Acetyl-CoA + H2O  (cytoplasm)
   Genes: Guyana_massiliensis_LF_3.RAST.CDS.931

5. Valine Transaminase, EC 2.6.1.42, 2.6.1.6
   2-Oxoglutarate + L-valine <=> 3-methyl-2-oxobutanoate + L-glutamate  (cytoplasm)
   Genes: Guyana_massiliensis_LF_3.RAST.CDS.1437

6. Isoleucine Transaminase, EC 2.6.1.42
   2-Oxoglutarate + L-isoleucine <=> 3-methyl-2-oxopentanoate + L-glutamate  (cytoplasm)
   Genes: Guyana_massiliensis_LF_3.RAST.CDS.1437

7. 2-oxoisovalerate dehydrogenase (acylating; 3-methyl-2-oxopentanoate), EC 1.2.1.25
   3-methyl-2-oxopentanoate + CoA + NAD+ => 2-methylbutanoyl-CoA(4-) + CO2 + NADH  (cytoplasm)

8. Leucine Transaminase, EC 2.6.1.42, 2.6.1.6, 2.6.1.67
   2-Oxoglutarate + L-leucine <=> 4-methyl-2-oxopentanoate + L-glutamate  (cytoplasm)
   Genes: Guyana_massiliensis_LF_3.RAST.CDS.1437

9. 2-oxoisovalerate dehydrogenase (acylating; 4-methyl-2-oxopentaoate), EC 1.2.1.25
   4-methyl-2-oxopentanoate + CoA + NAD+ <=> CO2 + Isovaleryl-CoA + NADH  (cytoplasm)

10. Dihydroxy-acid dehydratase (2,3-dihydroxy-3-methylpentanoate), EC 4.2.1.9
   (R)-2,3-Dihydroxy-3-methylpentanoate => 3-methyl-2-oxopentanoate + H2O  (cytoplasm)
   Genes: Guyana_massiliensis_LF_3.RAST.CDS.925

11. 3 hydroxyisobutyrate dehydrogenase, EC 1.1.1.31
   3-hydroxy-2-methylpropanoate + NAD+ => 2-methyl-3-oxopropanoate + H+ + NADH  (cytoplasm)
   Genes: Guyana_massiliensis_LF_3.RAST.CDS.2238

12. 3-isopropylmalate dehydrogenase (EC 1.1.1.85)
   3-Carboxy-2-hydroxy-4-methylpentanoate + NAD+ <=> 3-Carboxy-4-methyl-2-oxopentanoate + H+ + NADH  (cytoplasm)
   Genes: Guyana_massiliensis_LF_3.RAST.CDS.926

13. 3-isopropylmalate dehydratase, EC 4.2.1.33
   3-Carboxy-2-hydroxy-4-methylpentanoate <=> 2-Isopropylmaleate + H2O  (cytoplasm)
   Genes: Guyana_massiliensis_LF_3.RAST.CDS.927 or Guyana_massiliensis_LF_3.RAST.CDS.928 or (Guyana_massiliensis_LF_3.RAST.CDS.928 and Guyana_massiliensis_LF_3.RAST.CDS.927)

14. 2-isopropylmalate hydratase, EC 4.2.1.33
   2-Isopropylmaleate + H2O <=> 3-Carboxy-3-hydroxy-4-methylpentanoate  (cytoplasm)
   Genes: Guyana_massiliensis_LF_3.RAST.CDS.927 or Guyana_massiliensis_LF_3.RAST.CDS.928 or (Guyana_massiliensis_LF_3.RAST.CDS.927 and Guyana_massiliensis_LF_3.RAST.CDS.928)

15. ketol-acid reductoisomerase (2,3-dihydroxy-3-methylbutanoate), EC 1.1.1.86
   (R)-2,3-Dihydroxy-3-methylbutanoate + NADP+ <=> (S)-2-Acetolactate + H+ + NADPH  (cytoplasm)
   Genes: Guyana_massiliensis_LF_3.RAST.CDS.929 or Guyana_massiliensis_LF_3.RAST.CDS.1137

16. 2-Acetolactate pyruvate-lyase (carboxylating), EC 2.2.1.6
   (S)-2-Acetolactate + Thiamine diphosphate <=> Hydroxy ethyl Thiamin diphosphate + Pyruvate  (cytoplasm)
   Genes: Guyana_massiliensis_LF_3.RAST.CDS.924 and Guyana_massiliensis_LF_3.RAST.CDS.930

17. (S)-2-Aceto-2-hydroxybutanoate pyruvate-lyase (carboxylating), EC 2.2.1.6
   2-Oxobutanoate + Hydroxy ethyl Thiamin diphosphate <=> (S)-2-Aceto-2-hydroxybutanoate + Thiamine diphosphate  (cytoplasm)
   Genes: Guyana_massiliensis_LF_3.RAST.CDS.930 and Guyana_massiliensis_LF_3.RAST.CDS.924

18. pyruvatethiamin diphosphate acetaldehydetransferase, EC 2.2.1.6
   H+ + Pyruvate + Thiamine diphosphate => CO2 + Hydroxy ethyl Thiamin diphosphate  (cytoplasm)
   Genes: Guyana_massiliensis_LF_3.RAST.CDS.924 and Guyana_massiliensis_LF_3.RAST.CDS.930

19. (S)-2-Acetolactate isomerase, EC 5.4.99.3, 1.1.1.86
   (S)-2-Acetolactate <=> 2-Oxo-3-hydroxyisovalerate  (cytoplasm)
   Genes: Guyana_massiliensis_LF_3.RAST.CDS.929 or Guyana_massiliensis_LF_3.RAST.CDS.1137

20. ketol-acid reductoisomerase (2,3-dihydroxy-3-methylbutanoate), EC 1.1.1.86
   (R)-2,3-Dihydroxy-3-methylbutanoate + NADP+ <=> 2-Oxo-3-hydroxyisovalerate + H+ + NADPH  (cytoplasm)
   Genes: Guyana_massiliensis_LF_3.RAST.CDS.929 or Guyana_massiliensis_LF_3.RAST.CDS.1137

Genes: Guyana_massiliensis_LF_3.RAST.CDS.1137, Guyana_massiliensis_LF_3.RAST.CDS.929, Guyana_massiliensis_LF_3.RAST.CDS.931, Guyana_massiliensis_LF_3.RAST.CDS.930, Guyana_massiliensis_LF_3.RAST.CDS.924, Guyana_massiliensis_LF_3.RAST.CDS.925, Guyana_massiliensis_LF_3.RAST.CDS.2238, Guyana_massiliensis_LF_3.RAST.CDS.1437, Guyana_massiliensis_LF_3.RAST.CDS.926, Guyana_massiliensis_LF_3.RAST.CDS.927, Guyana_massiliensis_LF_3.RAST.CDS.928